# Multi-process regulation > G-protein-dependent signalling > heterotrimeric G-protein complex

Organism: Musa acuminata
Source: MapMan bin assignment (PLAZA 5.0)

Multi-process regulation > G-protein-dependent signalling > heterotrimeric G-protein complex > canonical component alpha (GPA) (1):
Ma09_g28190

Multi-process regulation > G-protein-dependent signalling > heterotrimeric G-protein complex > non-canonical component alpha (XLG) (7):
Ma01_g15560, Ma01_g18520, Ma02_g15170, Ma03_g14080, Ma04_g38910, Ma05_g01690, Ma07_g04820

Multi-process regulation > G-protein-dependent signalling > heterotrimeric G-protein complex > component beta (3):
Ma06_g33350 Ma09_g09460 Ma10_g28650

Multi-process regulation > G-protein-dependent signalling > heterotrimeric G-protein complex > component gamma (9):
Ma10_g09650, Ma05_g04950, Ma08_g31040, Ma03_g05900, Ma09_g13650, Ma01_g15290, Ma09_g10280, Ma08_g24550, Ma09_g13860

Identifier: 27.9.2
Parent bin: Multi-process regulation > G-protein-dependent signalling
Child terms with annotated genes: Multi-process regulation > G-protein-dependent signalling > heterotrimeric G-protein complex > canonical component alpha (GPA) (1); Multi-process regulation > G-protein-dependent signalling > heterotrimeric G-protein complex > non-canonical component alpha (XLG) (7); Multi-process regulation > G-protein-dependent signalling > heterotrimeric G-protein complex > component beta (3); Multi-process regulation > G-protein-dependent signalling > heterotrimeric G-protein complex > component gamma (9)
